Organism: Ananas comosus
Source: MapMan bin assignment (PLAZA 5.0)

Genes assigned to this bin (1):
- LOC109714736 (thioredoxin-like protein CDSP32, chloroplastic)

MapMan bin: Redox homeostasis > thiol-based redox regulation > thioredoxin activities > plastidial thioredoxin (CDSP32)
Identifier: 10.4.3.10
Parent bin: Redox homeostasis > thiol-based redox regulation > thioredoxin activities
